A KEGG organism pathway
Organism: Tenacibaculum maritimum (Prokaryotes > Bacteria > Bacteroidota > Tenacibaculum)
The steps and any description are KEGG's general ones. This genome's genes are matched to them by orthology.

## Genes
  cysE (MARIT_2614): Serine O-acetyltransferase [K00640; EC 2.3.1.30]

This pathway is Exopolysaccharide biosynthesis - Tenacibaculum maritimum.
KEGG pathway tmar00543
Class: Metabolism > Glycan biosynthesis and metabolism

Extracellular polysaccharides or exopolysaccharides (EPS) are diverse macromolecules synthesized by microorganisms and secreted into the surrounding environment. Major parts of biofilms for bacterial communities are formed by exopolysaccharides, such as colonic acid, alginate, Psl polysaccharide, poly-N-acetyl-glucosamine and vibrio polysaccharide. Other examples of EPSs include amylovoran and stewartan in plant-pathogenic bacteria, as well as industrially used xanthan.
